Organism: Magnusiomyces paraingens. Proteins placed by automatic annotation (unreviewed entries).

Sub-pathway: malonyl-CoA from acetyl-CoA
Step 1 of 1: biotin carboxylase (EC 6.3.4.14); acetyl-CoA carboxylase (EC 6.4.1.2). Genes: SAPINGB_P000009 (A0A5E8AY11)
  N(6)-biotinyl-L-lysyl-[protein] + hydrogencarbonate + ATP = N(6)-carboxybiotinyl-L-lysyl-[protein] + ADP + phosphate + H(+) [RHEA:13501]
  hydrogencarbonate + acetyl-CoA + ATP = malonyl-CoA + ADP + phosphate + H(+) [RHEA:11308]

Pathway: malonyl-CoA biosynthesis (lipid metabolism) in Magnusiomyces paraingens.
